Bostr.20129s0241 targets
Boechera stricta, PlantRegMap

Method: promoter scan with the factor's binding motif, no further support

Genes with the motif in their promoter (372):
Bostr.0124s0062, Bostr.0556s0013, Bostr.0556s0253, Bostr.0556s0342, Bostr.0556s0390, Bostr.0556s0436, Bostr.0556s0594, Bostr.0556s0650, Bostr.0556s0668, Bostr.0556s0764, Bostr.0568s0221, Bostr.0568s0250, Bostr.0568s0424, Bostr.0568s0465, Bostr.0568s0473, Bostr.0568s0485, Bostr.0568s0548, Bostr.0568s0572, Bostr.0597s0087, Bostr.0697s0140, Bostr.0899s0004, Bostr.10040s0005, Bostr.10040s0199, Bostr.10040s0318, Bostr.10058s0040,
Bostr.10058s0045, Bostr.10064s0012, Bostr.10064s0013, Bostr.10064s0045, Bostr.10089s0011, Bostr.10199s0014, Bostr.10199s0036, Bostr.10199s0103, Bostr.10273s0017, Bostr.10273s0171, Bostr.10273s0198, Bostr.10273s0315, Bostr.10273s0467, Bostr.1040s0032, Bostr.1040s0056, Bostr.11793s0031, Bostr.11793s0072, Bostr.12302s0027, Bostr.12302s0087, Bostr.12302s0089, Bostr.12302s0111, Bostr.12302s0145, Bostr.1234s0001, Bostr.12659s0125, Bostr.12659s0136,
Bostr.12659s0137, Bostr.12659s0138, Bostr.12659s0156, Bostr.12659s0273, Bostr.13083s0021, Bostr.13083s0064, Bostr.13083s0065, Bostr.13129s0017, Bostr.13129s0177, Bostr.13129s0329, Bostr.13129s0372, Bostr.13129s0428, Bostr.13129s0476, Bostr.13158s0016, Bostr.13158s0077, Bostr.13158s0225, Bostr.13158s0226, Bostr.13158s0267, Bostr.13158s0287, Bostr.13158s0346, Bostr.13158s0361, Bostr.13175s0097, Bostr.13175s0107, Bostr.13175s0108, Bostr.13208s0049,
Bostr.13208s0050, Bostr.13404s0007, Bostr.13404s0078, Bostr.13671s0180, Bostr.13671s0206, Bostr.13671s0282, Bostr.13671s0305, Bostr.14419s0061, Bostr.14419s0062, Bostr.14477s0001, Bostr.14547s0005, Bostr.14547s0006, Bostr.1460s0099, Bostr.1460s0100, Bostr.1460s0175, Bostr.15654s0016, Bostr.15654s0031, Bostr.15654s0045, Bostr.15654s0096, Bostr.15697s0068, Bostr.15697s0179, Bostr.15697s0266, Bostr.15697s0398, Bostr.15697s0401, Bostr.15697s0415,
Bostr.15774s0077, Bostr.15774s0142, Bostr.15774s0168, Bostr.16879s0001, Bostr.17775s0010, Bostr.18308s0001, Bostr.18351s0308, Bostr.18351s0437, Bostr.18351s0440, Bostr.18473s0060, Bostr.18473s0072, Bostr.18473s0170, Bostr.18473s0206, Bostr.18473s0217, Bostr.18473s0295, Bostr.18473s0332, Bostr.18473s0354, Bostr.18473s0357, Bostr.18473s0389, Bostr.19236s0001, Bostr.19424s0028, Bostr.19424s0034, Bostr.19424s0043, Bostr.19424s0100, Bostr.19424s0250,
Bostr.19424s0331, Bostr.19424s0403, Bostr.19424s0433, Bostr.19424s0542, Bostr.19424s0639, Bostr.19424s0697, Bostr.19424s0726, Bostr.19424s0776, Bostr.19424s0851, Bostr.19424s0876, Bostr.19424s0932, Bostr.19424s0978, Bostr.19424s1098, Bostr.19427s0001, Bostr.19427s0002, Bostr.20129s0105, Bostr.20129s0226, Bostr.20129s0267, Bostr.20129s0268, Bostr.20129s0343, Bostr.20129s0388, Bostr.20129s0464, Bostr.2021s0061, Bostr.2021s0066, Bostr.20505s0029,
Bostr.20505s0039, Bostr.20505s0146, Bostr.20505s0184, Bostr.20558s0001, Bostr.20903s0059, Bostr.20903s0071, Bostr.20903s0116, Bostr.2128s0167, Bostr.2199s0021, Bostr.2199s0047, Bostr.22157s0027, Bostr.22157s0036, Bostr.22252s0058, Bostr.22252s0075, Bostr.22252s0144, Bostr.22252s0153, Bostr.22252s0158, Bostr.23794s0009, Bostr.23794s0022, Bostr.23794s0116, Bostr.23794s0202, Bostr.23794s0226, Bostr.23794s0288, Bostr.23794s0335, Bostr.23794s0406,
Bostr.23794s0407, Bostr.23794s0422, Bostr.23794s0644, Bostr.23794s0733, Bostr.23794s0761, Bostr.24399s0026, Bostr.24399s0061, Bostr.24513s0030, Bostr.24513s0125, Bostr.24513s0138, Bostr.24513s0145, Bostr.24513s0148, Bostr.24976s0001, Bostr.25219s0194, Bostr.25219s0195, Bostr.25219s0241, Bostr.25219s0297, Bostr.25219s0343, Bostr.25219s0460, Bostr.25219s0542, Bostr.25375s0001, Bostr.25463s0043, Bostr.25463s0085, Bostr.25463s0099, Bostr.25463s0175,
Bostr.25463s0229, Bostr.25463s0275, Bostr.25463s0421, Bostr.25542s0011, Bostr.25542s0071, Bostr.25542s0142, Bostr.2570s0068, Bostr.2570s0075, Bostr.2570s0121, Bostr.2570s0223, Bostr.2570s0296, Bostr.25849s0010, Bostr.25849s0012, Bostr.25993s0088, Bostr.25993s0191, Bostr.25993s0295, Bostr.2618s0043, Bostr.2618s0044, Bostr.26326s0039, Bostr.26326s0072, Bostr.26326s0125, Bostr.26326s0139, Bostr.26326s0156, Bostr.26527s0008, Bostr.26527s0038,
Bostr.26527s0196, Bostr.26527s0260, Bostr.26527s0296, Bostr.26527s0312, Bostr.26527s0397, Bostr.26527s0456, Bostr.26675s0057, Bostr.26675s0070, Bostr.26675s0103, Bostr.26675s0315, Bostr.26675s0329, Bostr.26675s0340, Bostr.26675s0435, Bostr.26833s0015, Bostr.26833s0054, Bostr.26833s0058, Bostr.26833s0059, Bostr.26833s0240, Bostr.26833s0289, Bostr.26833s0324, Bostr.26833s0373, Bostr.26833s0377, Bostr.26833s0674, Bostr.26833s0714, Bostr.26833s0743,
Bostr.26833s0817, Bostr.26833s0821, Bostr.26833s0823, Bostr.26833s0872, Bostr.26833s0898, Bostr.26833s0976, Bostr.26959s0177, Bostr.26959s0203, Bostr.26959s0345, Bostr.26959s0370, Bostr.26959s0371, Bostr.27895s0088, Bostr.27895s0109, Bostr.27991s0053, Bostr.27991s0168, Bostr.27991s0211, Bostr.28508s0001, Bostr.28508s0002, Bostr.28625s0109, Bostr.28625s0132, Bostr.28625s0164, Bostr.28625s0290, Bostr.28830s0002, Bostr.29027s0001, Bostr.2902s0014,
Bostr.2902s0223, Bostr.2902s0261, Bostr.2902s0352, Bostr.29044s0103, Bostr.29223s0005, Bostr.29223s0056, Bostr.29223s0175, Bostr.29246s0039, Bostr.29827s0095, Bostr.29827s0127, Bostr.29827s0166, Bostr.29827s0213, Bostr.29827s0295, Bostr.29827s0296, Bostr.30057s0021, Bostr.30057s0080, Bostr.30057s0082, Bostr.30057s0097, Bostr.30057s0102, Bostr.30275s0069, Bostr.30275s0089, Bostr.30275s0196, Bostr.30275s0222, Bostr.30275s0419, Bostr.3148s0103,
Bostr.3148s0124, Bostr.3148s0189, Bostr.3148s0229, Bostr.3148s0271, Bostr.3279s0009, Bostr.3279s0037, Bostr.3288s0117, Bostr.3359s0019, Bostr.3359s0041, Bostr.3359s0084, Bostr.3359s0097, Bostr.3359s0111, Bostr.3640s0009, Bostr.3640s0016, Bostr.3717s0001, Bostr.3877s0051, Bostr.5325s0070, Bostr.5325s0134, Bostr.5325s0135, Bostr.5763s0066, Bostr.6251s0052, Bostr.6251s0099, Bostr.6758s0059, Bostr.6864s0052, Bostr.6864s0241,
Bostr.7128s0157, Bostr.7128s0201, Bostr.7128s0270, Bostr.7128s0347, Bostr.7128s0413, Bostr.7128s0557, Bostr.7128s0600, Bostr.7128s0689, Bostr.7305s0001, Bostr.7305s0005, Bostr.7305s0012, Bostr.7305s0038, Bostr.7365s0075, Bostr.7522s0001, Bostr.7867s0267, Bostr.7867s0378, Bostr.7867s0471, Bostr.7867s0472, Bostr.7867s0542, Bostr.7867s0555, Bostr.7867s0609, Bostr.7867s0633, Bostr.7867s0634, Bostr.7867s0662, Bostr.7867s0722,
Bostr.7867s0844, Bostr.7867s0915, Bostr.7867s1028, Bostr.7867s1029, Bostr.7867s1038, Bostr.7867s1235, Bostr.7867s1274, Bostr.7867s1293, Bostr.7867s1359, Bostr.7867s1373, Bostr.7867s1407, Bostr.7867s1452, Bostr.7867s1456, Bostr.7867s1570, Bostr.7867s1604, Bostr.7903s0076, Bostr.7903s0116, Bostr.8111s0005, Bostr.8169s0007, Bostr.8819s0033, Bostr.8819s0122, Bostr.9586s0002
